Pathway: Nicotinate and nicotinamide metabolism - Hydrogenobacter thermophilus
KEGG pathway hte00760
Organism: Hydrogenobacter thermophilus (Prokaryotes > Bacteria > Aquificota > Hydrogenobacter)
Derived from the reference map by orthology, which does not show that the pathway is active here.
Class: Metabolism > Metabolism of cofactors and vitamins

## NAD biosynthesis, aspartate => quinolinate => NAD (module M00115, complete in this genome)
(1) L-Aspartate => Iminoaspartate. L-Aspartate + Oxygen <=> Iminoaspartate + Hydrogen peroxide (R00481, EC 1.4.3.16). Catalysed by L-aspartate oxidase: Hydth_0321.
(2) Iminoaspartate => Quinolinate. Quinolinate + 2 H2O + Orthophosphate <=> Iminoaspartate + Glycerone phosphate (R04292, EC 2.5.1.72). Catalysed by quinolinate synthase: Hydth_0070.
(3) Quinolinate => Nicotinate D-ribonucleotide. Nicotinate D-ribonucleotide + Diphosphate + CO2 <=> Quinolinate + 5-Phospho-alpha-D-ribose 1-diphosphate (R03348, EC 2.4.2.19). Catalysed by nicotinate-nucleotide pyrophosphorylase (carboxylating): Hydth_0638.
(4) Nicotinate D-ribonucleotide <=> Deamino-NAD+. ATP + Nicotinate D-ribonucleotide <=> Diphosphate + Deamino-NAD+ (R03005, EC 2.7.7.18). Catalysed by nicotinate-nucleotide adenylyltransferase: Hydth_1499.
(5) Deamino-NAD+ => NAD+. ATP + Deamino-NAD+ + L-Glutamine + H2O <=> AMP + Diphosphate + NAD+ + L-Glutamate (R00257, EC 6.3.5.1). Catalysed by NAD+ synthase (glutamine-hydrolysing): Hydth_0424.

## Further reactions
Nicotinate D-ribonucleotide <=> Nicotinate. Nicotinate D-ribonucleotide + Diphosphate + ADP + Orthophosphate <=> Nicotinate + 5-Phospho-alpha-D-ribose 1-diphosphate + ATP + H2O + H+ (R01724, EC 6.3.4.21). Catalysed by nicotinate phosphoribosyltransferase: Hydth_1282.
Nicotinate D-ribonucleotide => Nicotinate D-ribonucleoside. Nicotinate D-ribonucleotide + H2O <=> Nicotinate D-ribonucleoside + Orthophosphate (R03346, EC 3.1.3.5). Catalysed by 5'/3'-nucleotidase: Hydth_0785.
Nicotinamide => Nicotinate. Nicotinamide + H2O <=> Nicotinate + Ammonia (R01268, EC 3.5.1.19). Catalysed by nicotinamidase/pyrazinamidase: Hydth_0331.
Nicotinamide D-ribonucleotide <=> NAD+. ATP + Nicotinamide D-ribonucleotide <=> Diphosphate + NAD+ (R00137, EC 2.7.7.18). Catalysed by nicotinate-nucleotide adenylyltransferase: Hydth_1499.
NAD+ => NADP+. ATP + NAD+ <=> ADP + NADP+ (R00104, EC 2.7.1.23). Catalysed by NAD+ kinase: Hydth_0085.
Nicotinamide D-ribonucleotide => Nicotinate D-ribonucleotide. Nicotinamide D-ribonucleotide + H2O <=> Nicotinate D-ribonucleotide + Ammonia (R02322, EC 3.5.1.42). Catalysed by nicotinamide-nucleotide amidase: Hydth_1891.
Nicotinamide D-ribonucleotide => Nicotinamide-beta-riboside. Nicotinamide D-ribonucleotide + H2O <=> Nicotinamide-beta-riboside + Orthophosphate (R02323, EC 3.1.3.5). Catalysed by 5'/3'-nucleotidase: Hydth_0785.

## Modules complete in this genome
NAD biosynthesis, aspartate => quinolinate => NAD (M00115)
